Glyoxylate and dicarboxylate metabolism - Cupriavidus malaysiensis
KEGG pathway cup00630
Organism: Cupriavidus malaysiensis (Prokaryotes > Bacteria > Betaproteobacteria > Cupriavidus)
Derived from the reference map by orthology, which does not show that the pathway is active here.
Class: Metabolism > Carbohydrate metabolism

Glyoxylate cycle (module M00012, complete in this genome)
(1) Acetyl-CoA + Oxaloacetate <=> Citrate. Citrate + CoA <=> Acetyl-CoA + H2O + Oxaloacetate (R00351, EC 2.3.3.1). Catalysed by citrate synthase: BKK80_28425, BKK80_15870, BKK80_30010.
(2) Citrate <=> cis-Aconitate. Citrate <=> cis-Aconitate + H2O (R01325, EC 4.2.1.3). Catalysed by aconitate hydratase: BKK80_15930; aconitate hydratase 2 / 2-methylisocitrate dehydratase: BKK80_31940.
(3) cis-Aconitate <=> Isocitrate. Isocitrate <=> cis-Aconitate + H2O (R01900, EC 4.2.1.3). Catalysed by aconitate hydratase: BKK80_15930; aconitate hydratase 2 / 2-methylisocitrate dehydratase: BKK80_31940.
(4) Isocitrate => Glyoxylate. Isocitrate <=> Succinate + Glyoxylate (R00479, EC 4.1.3.1). Catalysed by isocitrate/methylisocitrate lyase: BKK80_33565, BKK80_14110.
(5) Acetyl-CoA + Glyoxylate <=> (S)-Malate. (S)-Malate + CoA <=> Acetyl-CoA + H2O + Glyoxylate (R00472, EC 2.3.3.9). Catalysed by malate synthase: BKK80_14085.
(6) (S)-Malate <=> Oxaloacetate. (S)-Malate + NAD+ <=> Oxaloacetate + NADH + H+ (R00342, EC 1.1.1.37). Catalysed by malate dehydrogenase: BKK80_15905.

Further reactions
- Acetyl-CoA => Acetoacetyl-CoA. 2 Acetyl-CoA <=> CoA + Acetoacetyl-CoA (R00238, EC 2.3.1.16, 2.3.1.9). Catalysed by acetyl-CoA C-acetyltransferase: BKK80_11480, BKK80_34010, BKK80_23415, BKK80_12820, BKK80_12860, BKK80_25525, BKK80_10390, BKK80_29085, BKK80_26580, BKK80_30200, BKK80_02570.
- Acetoacetyl-CoA => (R)-3-Hydroxybutanoyl-CoA. (R)-3-Hydroxybutanoyl-CoA + NADP+ <=> Acetoacetyl-CoA + NADPH + H+ (R01977, EC 1.1.1.36). Catalysed by acetoacetyl-CoA reductase: BKK80_10615, BKK80_12855, BKK80_30275.
- (R)-3-Hydroxybutanoyl-CoA => Crotonoyl-CoA. (R)-3-Hydroxybutanoyl-CoA <=> Crotonoyl-CoA + H2O (R03027, EC 4.2.1.55). Catalysed by 3-hydroxybutyryl-CoA dehydratase: BKK80_12135.
- Propanoyl-CoA => (S)-Methylmalonyl-CoA. ATP + Propanoyl-CoA + HCO3- <=> ADP + Orthophosphate + (S)-Methylmalonyl-CoA (R01859, EC 6.4.1.3). Catalysed by acetyl-CoA/propionyl-CoA/long-chain acyl-CoA carboxylase, biotin carboxylase, biotin carboxyl carrier protein: BKK80_12615.
- 2-Phosphoglycolate => Glycolate. 2-Phosphoglycolate + H2O <=> Glycolate + Orthophosphate (R01334, EC 3.1.3.18). Catalysed by phosphoglycolate phosphatase: BKK80_18810, BKK80_15650, BKK80_27340.
- Glycolate + Oxygen <=> Glyoxylate + Hydrogen peroxide (R00475, EC 1.1.3.15). Catalysed by glycolate dehydrogenase FAD-linked subunit: BKK80_17865; glycolate dehydrogenase FAD-binding subunit: BKK80_17875; glycolate dehydrogenase iron-sulfur subunit: BKK80_17880.
- Glycine => L-Serine. 5,10-Methylenetetrahydrofolate + Glycine + H2O <=> Tetrahydrofolate + L-Serine (R00945, EC 2.1.2.1). Catalysed by glycine hydroxymethyltransferase: glyA (BKK80_16720).
- Hydroxypyruvate => D-Glycerate. D-Glycerate + NAD+ <=> Hydroxypyruvate + NADH + H+ (R01388, EC 1.1.1.81). Catalysed by glyoxylate/hydroxypyruvate/2-ketogluconate reductase: BKK80_15690; glyoxylate/hydroxypyruvate reductase: BKK80_02630, BKK80_21515, BKK80_01955.
- Hydroxypyruvate => D-Glycerate. D-Glycerate + NADP+ <=> Hydroxypyruvate + NADPH + H+ (R01392, EC 1.1.1.79, 1.1.1.81). Catalysed by glyoxylate/hydroxypyruvate/2-ketogluconate reductase: BKK80_15690; glyoxylate/hydroxypyruvate reductase: BKK80_02630, BKK80_21515, BKK80_01955.
- Glycine => Ammonia. Glycine + Tetrahydrofolate + NAD+ <=> 5,10-Methylenetetrahydrofolate + Ammonia + CO2 + NADH + H+ (R01221, EC 1.4.1.27). Catalysed by glycine cleavage system P protein (glycine dehydrogenase): BKK80_00555; dihydrolipoyl dehydrogenase: BKK80_14555, BKK80_31530, BKK80_29170, BKK80_13110; glycine cleavage system T protein (aminomethyltransferase): BKK80_00545; glycine cleavage system H protein: BKK80_00550.
- Glyoxylate => 2-Hydroxy-3-oxopropanoate. 2 Glyoxylate <=> 2-Hydroxy-3-oxopropanoate + CO2 (R00013, EC 4.1.1.47). Catalysed by tartronate-semialdehyde synthase: BKK80_00380.
- Formate <=> CO2. Formate + NAD+ <=> H+ + CO2 + NADH (R00519, EC 1.17.1.9). Catalysed by formate dehydrogenase major subunit: BKK80_29650, BKK80_29655, BKK80_05105; formate dehydrogenase iron-sulfur subunit: BKK80_29660, BKK80_05100; formate dehydrogenase subunit delta: BKK80_05110; formate dehydrogenase subunit gamma: BKK80_29665, BKK80_05095.
- Glycolate <=> Glyoxylate. Glycolate + NADP+ <=> Glyoxylate + NADPH + H+ (R00465, EC 1.1.1.79). Catalysed by glyoxylate/hydroxypyruvate/2-ketogluconate reductase: BKK80_15690; glyoxylate/hydroxypyruvate reductase: BKK80_02630, BKK80_21515, BKK80_01955.
- Glycolate => Glyoxylate. Glycolate + Acceptor <=> Glyoxylate + Reduced acceptor (R00476, EC 1.1.99.14). Catalysed by glycolate dehydrogenase FAD-linked subunit: BKK80_17865; glycolate dehydrogenase FAD-binding subunit: BKK80_17875; glycolate dehydrogenase iron-sulfur subunit: BKK80_17880.
- Hydroxypyruvate <=> 2-Hydroxy-3-oxopropanoate (R01394, EC 5.3.1.22). Catalysed by hydroxypyruvate isomerase: BKK80_00385.
- D-Glycerate <=> 2-Hydroxy-3-oxopropanoate. D-Glycerate + NAD+ <=> 2-Hydroxy-3-oxopropanoate + NADH + H+ (R01745, EC 1.1.1.60). Catalysed by 2-hydroxy-3-oxopropionate reductase: BKK80_26010, BKK80_00390, BKK80_17460.
- D-Glycerate <=> 2-Hydroxy-3-oxopropanoate. D-Glycerate + NADP+ <=> 2-Hydroxy-3-oxopropanoate + NADPH + H+ (R01747, EC 1.1.1.60). Catalysed by 2-hydroxy-3-oxopropionate reductase: BKK80_26010, BKK80_00390, BKK80_17460.
- D-Glycerate => 2-Phospho-D-glycerate. D-Glycerate + ATP <=> 2-Phospho-D-glycerate + ADP (R08572, EC 2.7.1.165). Catalysed by glycerate 2-kinase: BKK80_21540, BKK80_00395, BKK80_04105.
- Acetate => Acetyl-CoA. ATP + Acetate + CoA <=> AMP + Diphosphate + Acetyl-CoA (R00235, EC 6.2.1.1). Catalysed by acetyl-CoA synthetase: BKK80_08100, BKK80_15405, BKK80_25330, BKK80_22745.
- 4-Hydroxy-2-oxoglutarate <=> Pyruvate + Glyoxylate (R00470, EC 4.1.3.42). Catalysed by 2-dehydro-3-deoxyphosphogluconate aldolase / (4S)-4-hydroxy-2-oxoglutarate aldolase: BKK80_25800.
- N-Formylderivatives => Formate. Formamide + H2O <=> Formate + Ammonia (R00524, EC 3.5.1.49). Catalysed by formamidase: BKK80_34030, BKK80_29810.
- N-Formylderivatives => Formate. N-Formyl-L-glutamate + H2O <=> Formate + L-Glutamate (R00525, EC 3.5.1.68). Catalysed by N-formylglutamate deformylase: BKK80_17485.
- N-Formylderivatives => Formate. 10-Formyltetrahydrofolate + H2O <=> Formate + Tetrahydrofolate (R00944, EC 3.5.1.10). Catalysed by formyltetrahydrofolate deformylase: BKK80_15280.
- N-Formylderivatives => Formate. L-Formylkynurenine + H2O <=> Formate + L-Kynurenine (R01959, EC 3.5.1.9). Catalysed by arylformamidase: BKK80_25115; arylformamidase: BKK80_16625.
- meso-Tartaric acid <=> 2-Hydroxy-3-oxosuccinate. meso-Tartaric acid + NAD+ <=> 2-Hydroxy-3-oxosuccinate + NADH + H+ (R02545, EC 1.1.1.93). Catalysed by tartrate dehydrogenase/decarboxylase / D-malate dehydrogenase: BKK80_21550, BKK80_24460, BKK80_04100, BKK80_20965.
- (R,R)-Tartaric acid <=> 2-Hydroxy-3-oxosuccinate. (R,R)-Tartaric acid + NAD+ <=> 2-Hydroxy-3-oxosuccinate + NADH + H+ (R06180, EC 1.1.1.93). Catalysed by tartrate dehydrogenase/decarboxylase / D-malate dehydrogenase: BKK80_21550, BKK80_24460, BKK80_04100, BKK80_20965.

Compounds on the reference map, across all species
Oxygen; CO2; Ammonia; Pyruvate; Acetyl-CoA; L-Glutamate; 2-Oxoglutarate; Hydrogen peroxide; Acetate; Oxaloacetate; Glycine; Succinate; Glyoxylate; Formate; L-Glutamine; L-Serine; Succinyl-CoA; Propanoyl-CoA; Glycerone phosphate; Butanoyl-CoA; (S)-Malate; Citrate; Glycolate; Hydroxypyruvate; 3-Phospho-D-glycerate; Oxalate; D-Glycerate; Glycolaldehyde; Isocitrate; Oxalyl-CoA; Acetoacetyl-CoA; cis-Aconitate; meso-Tartaric acid; 2-Phospho-D-glycerate; (S)-Methylmalonyl-CoA; Formyl-CoA; Crotonoyl-CoA; Pentanoyl-CoA; (R,R)-Tartaric acid; Dihydroxyfumarate; 2-Phosphoglycolate; 4-Hydroxy-2-oxoglutarate; 2-Hydroxy-3-oxopropanoate; D-Ribulose 1,5-bisphosphate; (R)-Methylmalonyl-CoA; Ethylene glycol; Mesaconate; 3-Ethylmalate; 3-Oxalomalate; 3-Propylmalate; Formyl phosphate; 2-Hydroxy-3-oxoadipate; 2-Hydroxy-3-oxosuccinate; trans-2,3-Epoxysuccinate; (R)-3-Hydroxybutanoyl-CoA; L-threo-3-Methylaspartate; L-Malyl-CoA; L-erythro-3-Methylmalyl-CoA; 2-Methylfumaryl-CoA; N-Formylderivatives; (2S)-Ethylmalonyl-CoA; (2S)-Methylsuccinyl-CoA; (2R)-Ethylmalonyl-CoA; D-Ribulose 1-phosphate

Modules complete in this genome
- Glyoxylate cycle (M00012)
- Glycine cleavage system (M00621)

Related pathways
- Glycolysis / Gluconeogenesis; Citrate cycle (TCA cycle); Pentose phosphate pathway; Ascorbate and aldarate metabolism; Fatty acid degradation; Purine metabolism; Alanine, aspartate and glutamate metabolism; Glycine, serine and threonine metabolism; Pyruvate metabolism; Carbon fixation by Calvin cycle; Vitamin B6 metabolism; Nitrogen metabolism
